# Teichoic acid biosynthesis - Nonlabens sp. MB-3u-79
KEGG pathway nob00552
Organism: Nonlabens sp. MB-3u-79 (Prokaryotes > Bacteria > Bacteroidota > Nonlabens)
Projected from a reference pathway through KEGG orthologs, so not all of it need apply to this organism.
Class: Metabolism > Glycan biosynthesis and metabolism

[Reactions]
- di-trans,poly-cis-Undecaprenyl diphosphate => di-trans,poly-cis-Undecaprenyl phosphate. di-trans,poly-cis-Undecaprenyl diphosphate + H2O <=> di-trans,poly-cis-Undecaprenyl phosphate + Orthophosphate (R05627, EC 3.6.1.27). Catalysed by undecaprenyl-diphosphatase: CW736_03805; undecaprenyl-diphosphatase: CW736_08810.
